L-proline degradation into L-glutamate in Halostreptopolyspora alba

Class: Amino-acid degradation. Proteins placed by automatic annotation (unreviewed entries).

Sub-pathway: L-glutamate from L-proline
Step 1 of 2: proline dehydrogenase (EC 1.5.5.2). Genes: EFW17_20615 (A0A3N0E2E6)
  L-proline + a quinone = (S)-1-pyrroline-5-carboxylate + a quinol + H(+) [RHEA:23784]
Step 2 of 2: L-glutamate gamma-semialdehyde dehydrogenase (EC 1.2.1.88). Genes: pruA (EFW17_21755, A0A3N0E1E9)
  L-glutamate 5-semialdehyde + NAD(+) + H2O = L-glutamate + NADH + 2 H(+) [RHEA:30235]
